Pathway: Glutathione metabolism - Uruburuella testudinis
KEGG pathway ute00480
Organism: Uruburuella testudinis (Prokaryotes > Bacteria > Betaproteobacteria > Uruburuella)
The steps and any description are KEGG's general ones. This genome's genes are matched to them by orthology.
Only part of this genome's gene assignments is listed here.
Class: Metabolism > Metabolism of other amino acids

## Glutathione biosynthesis, glutamate => glutathione (module M00118, complete in this genome)
Step 1: L-Glutamate => gamma-L-Glutamyl-L-cysteine. ATP + L-Glutamate + L-Cysteine <=> ADP + Orthophosphate + gamma-L-Glutamyl-L-cysteine (R00894, EC 6.3.2.2). Catalysed by glutamate---cysteine ligase: gshA (LVJ83_08185).
Step 2: gamma-L-Glutamyl-L-cysteine => Glutathione. ATP + gamma-L-Glutamyl-L-cysteine + Glycine <=> ADP + Orthophosphate + Glutathione (R00497, EC 6.3.2.3). Catalysed by glutathione synthase: gshB (LVJ83_08130).

## Further reactions
  5-Oxoproline => L-Glutamate. ATP + 5-Oxoproline + 2 H2O <=> ADP + Orthophosphate + L-Glutamate (R00251, EC 3.5.2.9). Catalysed by 5-oxoprolinase (ATP-hydrolysing) subunit A: pxpA (LVJ83_05195); 5-oxoprolinase (ATP-hydrolysing) subunit B: pxpB (LVJ83_05205); 5-oxoprolinase (ATP-hydrolysing) subunit C: LVJ83_05200.
  Glutathione => Glutathione disulfide. Hydrogen peroxide + 2 Glutathione <=> Glutathione disulfide + 2 H2O (R00274, EC 1.11.1.9). Catalysed by glutathione peroxidase: LVJ83_11715.
  Glutathione => Cys-Gly + L-Glutamate. Glutathione + H2O <=> Cys-Gly + L-Glutamate (R00494, EC 3.4.19.13). Catalysed by gamma-glutamyltranspeptidase / glutathione hydrolase: ggt (LVJ83_00285).
  Cys-Gly => Glycine + L-Cysteine. Cys-Gly + H2O <=> L-Cysteine + Glycine (R00899, EC 3.4.11.1, 3.4.11.2). Catalysed by leucyl aminopeptidase: LVJ83_11615; aminopeptidase N: pepN (LVJ83_02675).
  Glutathione + L-Amino acid => (5-L-Glutamyl)-L-amino acid + Cys-Gly. Glutathione + L-Amino acid <=> Cys-Gly + (5-L-Glutamyl)-L-amino acid (R01262, EC 2.3.2.2). Catalysed by gamma-glutamyltranspeptidase / glutathione hydrolase: ggt.
  RX + Glutathione => R-S-Glutathione. RX + Glutathione <=> Halide + R-S-Glutathione (R03522, EC 2.5.1.18). Catalysed by glutathione S-transferase: LVJ83_01030, LVJ83_03865, LVJ83_13235.
  R-S-Glutathione => R-S-Cysteinylglycine + L-Glutamate. R-S-Glutathione + H2O <=> R-S-Cysteinylglycine + L-Glutamate (R03916, EC 2.3.2.2). Catalysed by gamma-glutamyltranspeptidase / glutathione hydrolase: ggt.
  R-S-Cysteinylglycine => S-Substituted L-cysteine + Glycine. R-S-Cysteinylglycine + H2O <=> S-Substituted L-cysteine + Glycine (R04951, EC 3.4.11.1, 3.4.11.2). Catalysed by leucyl aminopeptidase: LVJ83_11615; aminopeptidase N: pepN.
  Glutathione => Glutathione disulfide. 2 Glutathione + ROOH <=> Glutathione disulfide + H2O + ROH (R12578, EC 1.11.1.27). Catalysed by glutathione-dependent peroxiredoxin: LVJ83_03810.
  NADP+ => NADPH. Isocitrate + NADP+ <=> 2-Oxoglutarate + CO2 + NADPH + H+ (R00267, EC 1.1.1.42). Catalysed by isocitrate dehydrogenase: icd (LVJ83_09440).
  NADP+ => NADPH. 6-Phospho-D-gluconate + NADP+ <=> D-Ribulose 5-phosphate + CO2 + NADPH + H+ (R01528, EC 1.1.1.44). Catalysed by 6-phosphogluconate dehydrogenase: gnd (LVJ83_00280).
  NADP+ => NADPH. beta-D-Glucose 6-phosphate + NADP+ <=> D-Glucono-1,5-lactone 6-phosphate + NADPH + H+ (R02736, EC 1.1.1.363, 1.1.1.49). Catalysed by glucose-6-phosphate 1-dehydrogenase: zwf (LVJ83_03635).
  L-Ornithine => Putrescine. L-Ornithine <=> Putrescine + CO2 (R00670, EC 4.1.1.17). Catalysed by ornithine decarboxylase: speC (LVJ83_05745).
  Putrescine => Spermidine. S-Adenosylmethioninamine + Putrescine <=> 5'-Methylthioadenosine + Spermidine (R01920, EC 2.5.1.16). Catalysed by spermidine synthase: LVJ83_07545.
  Cadaverine => Aminopropylcadaverine. S-Adenosylmethioninamine + Cadaverine <=> 5'-Methylthioadenosine + Aminopropylcadaverine (R08359, EC 2.5.1.16). Catalysed by spermidine synthase: LVJ83_07545.

## Modules complete in this genome
  Glutathione biosynthesis, glutamate => glutathione (M00118)
